Propanoate metabolism in Serpentinimonas maccroryi
Subsystem of KBase model GCF_000828915.1, a genome-scale metabolic model of Serpentinimonas maccroryi. It holds 8 reactions and 9 genes.
The model file names no subsystems; reactions are grouped by the subsystem or pathway that their identifiers have in BiGG, VMH, KEGG or MetaCyc, so a group may be only a fragment of its pathway.

reaction | equation | compartment | EC | gene rule | PMID
rxn00671_c0: 2-Methyl-3-oxopropanoate:NAD+ oxidoreductase (CoA-propanoylating) | NAD + CoA + 3-Oxo-2-methylpropanoate <-> NADH + CO2 + Propionyl-CoA | cytosol | 1.2.1.27 | SMCB_RS04975 | -
rxn00670_c0: propanoyl-CoA:phosphate propanoyltransferase | Phosphate + Propionyl-CoA <-> CoA + Propionyl phosphate | cytosol | 2.3.1.-, 2.3.1.222, 2.3.1.8 | SMCB_RS11780 and SMCB_RS11140 | -
rxn00985_c0: ATP:propanoate phosphotransferase | ATP + Propionate <-> ADP + Propionyl phosphate | cytosol | 2.7.2.1, 2.7.2.15 | SMCB_RS11120 | -
rxn00669_c0: Propanoate:CoA ligase (ADP-forming) | ATP + CoA + Propionate <-> ADP + Phosphate + Propionyl-CoA | cytosol | 6.2.1.13 | SMCB_RS05200 and SMCB_RS06325 and SMCB_RS05275 | -
rxn00986_c0: ATP:propanoate adenylyltransferase | PPi + Propionyladenylate -> ATP + Propionate | cytosol | 6.2.1.1, 6.2.1.17 | SMCB_RS05200 and SMCB_RS05275 | -
rxn00675_c0: Propionyladenylate:CoA propionyltransferase | CoA + Propionyladenylate -> AMP + H+ + Propionyl-CoA | cytosol | 6.2.1.1, 6.2.1.17 | SMCB_RS05200 and SMCB_RS05275 | -
rxn03061_c0: (2S,3R)-3-Hydroxybutane-1,2,3-tricarboxylate hydro-lyase | Methylisocitrate <-> H2O + cis-2-Methylaconitate | cytosol | 4.2.1.99 | SMCB_RS08120 | -
rxn00990_c0: Acetoacetyl-CoA:acetate CoA-transferase | Acetate + Acetoacetyl-CoA <-> Acetyl-CoA + Acetoacetate | cytosol | 2.8.3.-, 2.8.3.8 | SMCB_RS04000 | -